One subsystem of AGORA2 Ruminococcus gauvreauii DSM 19829, a genome-scale metabolic model of Ruminococcus gauvreauii DSM 19829, version 2.01: 164 reactions and 27 genes (part 2 of 2).

86. anteisoheptadecanoyl-CDPdiacylglycerolsn-glycerol-3-phosphate 3-phosphatidyltransferase, EC 2.7.8.5
   CDP-1,2-dianteisoheptadecanoylglycerol (14-methyl-hexadecanoyl, anteiso-C17) + Glycerol 3-phosphate -> CMP + H+ + Phosphatidylglycerophosphate (14-methyl-hexadecanoyl, anteiso-C17)  (cytosol)
   Genes: g.207264.CDS.529 or g.207264.CDS.1428
   MetaNetX MNXR28717

87. anteisoheptadecanoyl-Phosphatidylglycerophosphate phosphohydrolase, EC 3.1.3.27
   H2O + Phosphatidylglycerophosphate (14-methyl-hexadecanoyl, anteiso-C17) -> Phosphatidylglycerol (14-methyl-hexadecanoyl, anteiso-C17) + phosphate  (cytosol)
   MetaNetX MNXR28723

88. anteisoheptadecanoyl-CDPdiacylglycerol-serine O-phosphatidyltransferase, EC 2.7.8.8
   CDP-1,2-dianteisoheptadecanoylglycerol (14-methyl-hexadecanoyl, anteiso-C17) + L-serine -> CMP + H+ + Phosphatidylserine (14-methyl-hexadecanoyl, anteiso-C17)  (cytosol)
   Genes: g.207264.CDS.947
   MetaNetX MNXR28684

89. anteisoheptadecanoyl-phosphatidylserine decarboxylase, EC 4.1.1.65
   H+ + Phosphatidylserine (14-methyl-hexadecanoyl, anteiso-C17) -> CO2 + Phosphatidylethanolamine (14-methyl-hexadecanoyl, anteiso-C17)  (cytosol)
   Genes: g.207264.CDS.386
   MetaNetX MNXR28690

90. anteisoheptadecanoyl-phosphatidic acid phosphatase, EC 3.1.3.4
   H2O + 1,2-dianteisoheptadecanoyl-sn-glycerol 3-phosphate (14-methyl-hexadecanoyl, anteiso-C17) -> 1,2-Dianteisoheptadecanoyl-sn-glycerol + phosphate  (cytosol)
   MetaNetX MNXR28696

91. anteisoheptadecanoyl-UDP-glucosyltransferase (monoglucosyl)
   1,2-Dianteisoheptadecanoyl-sn-glycerol + UDPglucose <-> H+ + Monoglucosyl-1,2 dianteisoheptadecanoylglycerol + UDP  (cytosol)
   Genes: g.207264.CDS.1296
   MetaNetX MNXR80529

92. anteisoheptadecanoyl-UDP-glucosyltransferase (diglucosyl)
   Monoglucosyl-1,2 dianteisoheptadecanoylglycerol + UDPglucose <-> Diglucosyl-1,2 dianteisoheptadecanoylglycerol + H+ + UDP  (cytosol)
   Genes: g.207264.CDS.1296
   MetaNetX MNXR80520

93. isotetradecanoyl-glycerol-3-phosphate O-acyltransferase, EC 2.3.1.15
   Glycerol 3-phosphate + H+ + fa1coa,Iso-C14:0 CoA Isotetradecanoyl-CoA -> 1-isotetradecanoyl-sn-glycerol 3-phosphate (12-methyl-tridecanoyl, iso-C14) + CoA  (cytosol)
   Genes: (g.207264.CDS.1150 or g.207264.CDS.2974) and g.207264.CDS.2045
   MetaNetX MNXR28664

94. isotetradecanoyl-1-acylglycerol-3-phosphate O-acyltransferase, EC 2.3.1.51
   1-isotetradecanoyl-sn-glycerol 3-phosphate (12-methyl-tridecanoyl, iso-C14) + fa1coa,Iso-C14:0 CoA Isotetradecanoyl-CoA -> CoA + H+ + 1,2-diisotetradecanoyl-sn-glycerol 3-phosphate (12-methyl-tridecanoyl, iso-C14)  (cytosol)
   Genes: g.207264.CDS.282 or g.207264.CDS.1680
   MetaNetX MNXR28673

95. isotetradecanoyl-phosphatidate cytidylyltransferase, EC 2.7.7.41
   CTP + H+ + 1,2-diisotetradecanoyl-sn-glycerol 3-phosphate (12-methyl-tridecanoyl, iso-C14) -> CDP-1,2-diisotetradecanoylglycerol (12-methyl-tridecanoyl, iso-C14) + Diphosphate  (cytosol)
   Genes: g.207264.CDS.2928
   MetaNetX MNXR80503

96. isotetradecanoyl-CDPdiacylglycerolsn-glycerol-3-phosphate 3-phosphatidyltransferase, EC 2.7.8.5
   CDP-1,2-diisotetradecanoylglycerol (12-methyl-tridecanoyl, iso-C14) + Glycerol 3-phosphate -> CMP + H+ + Phosphatidylglycerophosphate (12-methyltridecanoyl, iso-C14)  (cytosol)
   Genes: g.207264.CDS.1428 or g.207264.CDS.529
   MetaNetX MNXR28718

97. isotetradecanoyl-CDPdiacylglycerol-serine O-phosphatidyltransferase, EC 2.7.8.8
   CDP-1,2-diisotetradecanoylglycerol (12-methyl-tridecanoyl, iso-C14) + L-serine -> CMP + H+ + Phosphatidylserine (12-methyl-tridecanoyl, iso-C14)  (cytosol)
   Genes: g.207264.CDS.947
   MetaNetX MNXR28685

98. isotetradecanoyl-phosphatidylserine decarboxylase, EC 4.1.1.65
   H+ + Phosphatidylserine (12-methyl-tridecanoyl, iso-C14) -> CO2 + Phosphatidylethanolamine (12-methyl-tridecanoyl, iso-C14)  (cytosol)
   Genes: g.207264.CDS.386
   MetaNetX MNXR28691

99. isopentadecanoyl-glycerol-3-phosphate O-acyltransferase, EC 2.3.1.15
   Glycerol 3-phosphate + H+ + fa3coa,Iso-C15:0 CoA Isopentadecanoyl-CoA -> 1-isopentadecanoyl-sn-glycerol 3-phosphate (13-methyl-tetradecanoyl, iso-C15) + CoA  (cytosol)
   Genes: g.207264.CDS.2045 and (g.207264.CDS.2974 or g.207264.CDS.1150)
   MetaNetX MNXR28665

100. isopentadecanoyl-1-acylglycerol-3-phosphate O-acyltransferase, EC 2.3.1.51
   1-isopentadecanoyl-sn-glycerol 3-phosphate (13-methyl-tetradecanoyl, iso-C15) + fa3coa,Iso-C15:0 CoA Isopentadecanoyl-CoA -> CoA + H+ + 1,2-diisopentadecanoyl-sn-glycerol 3-phosphate (13-methyl-tetradecanoyl, iso-C15)  (cytosol)
   Genes: g.207264.CDS.282 or g.207264.CDS.1680
   MetaNetX MNXR28674

101. isopentadecanoyl-phosphatidate cytidylyltransferase, EC 2.7.7.41
   CTP + H+ + 1,2-diisopentadecanoyl-sn-glycerol 3-phosphate (13-methyl-tetradecanoyl, iso-C15) -> CDP-1,2-diisopentadecanoylglycerol (13-methyl-tetradecanoyl, iso-C15) + Diphosphate  (cytosol)
   Genes: g.207264.CDS.2928
   MetaNetX MNXR80504

102. isopentadecanoyl-CDPdiacylglycerolsn-glycerol-3-phosphate 3-phosphatidyltransferase, EC 2.7.8.5
   CDP-1,2-diisopentadecanoylglycerol (13-methyl-tetradecanoyl, iso-C15) + Glycerol 3-phosphate -> CMP + H+ + Phosphatidylglycerophosphate (13-methyltetradecanoyl, iso-C15)  (cytosol)
   Genes: g.207264.CDS.1428 or g.207264.CDS.529
   MetaNetX MNXR28719

103. isopentadecanoyl-CDPdiacylglycerol-serine O-phosphatidyltransferase, EC 2.7.8.8
   CDP-1,2-diisopentadecanoylglycerol (13-methyl-tetradecanoyl, iso-C15) + L-serine -> CMP + H+ + Phosphatidylserine (13-methyl-tetradecanoyl, iso-C15)  (cytosol)
   Genes: g.207264.CDS.947
   MetaNetX MNXR28686

104. isopentadecanoyl-phosphatidylserine decarboxylase, EC 4.1.1.65
   H+ + Phosphatidylserine (13-methyl-tetradecanoyl, iso-C15) -> CO2 + Phosphatidylethanolamine (13-methyl-tetradecanoyl, iso-C15)  (cytosol)
   Genes: g.207264.CDS.386
   MetaNetX MNXR28692

105. isohexadecanoyl-glycerol-3-phosphate O-acyltransferase, EC 2.3.1.15
   Glycerol 3-phosphate + H+ + fa6coa,Iso-C16:0 CoA Isohexadecanoyl-CoA -> 1-isohexadecanoyl-sn-glycerol 3-phosphate (14-methyl-pentadecanoyl, iso-C16) + CoA  (cytosol)
   Genes: g.207264.CDS.2045 and (g.207264.CDS.1150 or g.207264.CDS.2974)
   MetaNetX MNXR28667

106. isohexadecanoyl-1-acylglycerol-3-phosphate O-acyltransferase, EC 2.3.1.51
   1-isohexadecanoyl-sn-glycerol 3-phosphate (14-methyl-pentadecanoyl, iso-C16) + fa6coa,Iso-C16:0 CoA Isohexadecanoyl-CoA -> CoA + H+ + 1,2-diisohexadecanoyl-sn-glycerol 3-phosphate (14-methyl-pentadecanoyl, iso-C16)  (cytosol)
   Genes: g.207264.CDS.282 or g.207264.CDS.1680
   MetaNetX MNXR28676

107. isohexadecanoyl-phosphatidate cytidylyltransferase, EC 2.7.7.41
   CTP + H+ + 1,2-diisohexadecanoyl-sn-glycerol 3-phosphate (14-methyl-pentadecanoyl, iso-C16) -> CDP-1,2-diisohexadecanoylglycerol (14-methyl-pentadecanoyl, iso-C16) + Diphosphate  (cytosol)
   Genes: g.207264.CDS.2928
   MetaNetX MNXR80506

108. isohexadecanoyl-CDPdiacylglycerolsn-glycerol-3-phosphate 3-phosphatidyltransferase, EC 2.7.8.5
   CDP-1,2-diisohexadecanoylglycerol (14-methyl-pentadecanoyl, iso-C16) + Glycerol 3-phosphate -> CMP + H+ + Phosphatidylglycerophosphate (14-methylpentadecanoyl, iso-C16)  (cytosol)
   Genes: g.207264.CDS.529 or g.207264.CDS.1428
   MetaNetX MNXR28721

109. isohexadecanoyl-CDPdiacylglycerol-serine O-phosphatidyltransferase, EC 2.7.8.8
   CDP-1,2-diisohexadecanoylglycerol (14-methyl-pentadecanoyl, iso-C16) + L-serine -> CMP + H+ + Phosphatidylserine (14-methyl-pentadecanoyl, iso-C16)  (cytosol)
   Genes: g.207264.CDS.947
   MetaNetX MNXR28688

110. isohexadecanoyl-phosphatidylserine decarboxylase, EC 4.1.1.65
   H+ + Phosphatidylserine (14-methyl-pentadecanoyl, iso-C16) -> CO2 + Phosphatidylethanolamine (14-methyl-pentadecanoyl, iso-C16)  (cytosol)
   Genes: g.207264.CDS.386
   MetaNetX MNXR28694

111. isoheptadecanoyl-glycerol-3-phosphate O-acyltransferase, EC 2.3.1.15
   Glycerol 3-phosphate + fa11coa, Iso-C17:0 CoA Isoheptadecanoyl-CoA -> 1-isoheptadecanoyl-sn-glycerol 3-phosphate (15-methyl-hexadecanoyl, iso-C17) + CoA  (cytosol)
   Genes: g.207264.CDS.2045 and (g.207264.CDS.1150 or g.207264.CDS.2974)
   MetaNetX MNXR28662

112. isoheptadecanoyl-1-acylglycerol-3-phosphate O-acyltransferase, EC 2.3.1.51
   1-isoheptadecanoyl-sn-glycerol 3-phosphate (15-methyl-hexadecanoyl, iso-C17) + fa11coa, Iso-C17:0 CoA Isoheptadecanoyl-CoA -> CoA + 1,2-diisoheptadecanoyl-sn-glycerol 3-phosphate (15-methyl-hexadecanoyl, iso-C17)  (cytosol)
   Genes: g.207264.CDS.282 or g.207264.CDS.1680
   MetaNetX MNXR28672

113. isoheptadecanoyl-phosphatidate cytidylyltransferase, EC 2.7.7.41
   CTP + H+ + 1,2-diisoheptadecanoyl-sn-glycerol 3-phosphate (15-methyl-hexadecanoyl, iso-C17) -> CDP-1,2-diisoheptadecanoylglycerol (15-methyl-hexadecanoyl, iso-C17) + Diphosphate  (cytosol)
   Genes: g.207264.CDS.2928
   MetaNetX MNXR80501

114. isoheptadecanoyl-CDPdiacylglycerolsn-glycerol-3-phosphate 3-phosphatidyltransferase, EC 2.7.8.5
   CDP-1,2-diisoheptadecanoylglycerol (15-methyl-hexadecanoyl, iso-C17) + Glycerol 3-phosphate -> CMP + H+ + Phosphatidylglycerophosphate (15-methyl-hexadecanoyl, iso-C17)  (cytosol)
   Genes: g.207264.CDS.1428 or g.207264.CDS.529
   MetaNetX MNXR28716

115. isoheptadecanoyl-Phosphatidylglycerophosphate phosphohydrolase, EC 3.1.3.27
   H2O + Phosphatidylglycerophosphate (15-methyl-hexadecanoyl, iso-C17) -> Phosphatidylglycerol (15-methyl-hexadecanoyl, iso-C17) + phosphate  (cytosol)
   MetaNetX MNXR28722

116. isoheptadecanoyl-CDPdiacylglycerol-serine O-phosphatidyltransferase, EC 2.7.8.8
   CDP-1,2-diisoheptadecanoylglycerol (15-methyl-hexadecanoyl, iso-C17) + L-serine -> CMP + H+ + Phosphatidylserine (15-methyl-hexadecanoyl, iso-C17)  (cytosol)
   Genes: g.207264.CDS.947
   MetaNetX MNXR28683

117. isoheptadecanoyl-phosphatidylserine decarboxylase, EC 4.1.1.65
   H+ + Phosphatidylserine (15-methyl-hexadecanoyl, iso-C17) -> CO2 + Phosphatidylethanolamine (15-methyl-hexadecanoyl, iso-C17)  (cytosol)
   Genes: g.207264.CDS.386
   MetaNetX MNXR28689

118. isoheptadecanoyl-phosphatidic acid phosphatase, EC 3.1.3.4
   H2O + 1,2-diisoheptadecanoyl-sn-glycerol 3-phosphate (15-methyl-hexadecanoyl, iso-C17) -> 1,2-Diisoheptadecanoyl-sn-glycerol + phosphate  (cytosol)
   MetaNetX MNXR28695

119. glycerol-3-phosphate cytidylyltransferase, EC 2.7.7.39
   CTP + Glycerol 3-phosphate + H+ -> CDPglycerol + Diphosphate  (cytosol)
   Genes: g.207264.CDS.1453 or g.207264.CDS.3858
   MetaNetX MNXR99874

120. glycerol-3-phosphate dehydrogenase (NADP), EC 1.1.1.94
   Glycerol 3-phosphate + NADP+ -> Dihydroxyacetone phosphate + H+ + NADPH  (cytosol)
   Genes: g.207264.CDS.2913 or g.207264.CDS.2913
   Rhea 11099; KEGG R00844; MetaNetX MNXR99877

121. glycerol 3 phosphate dehydrogenase FAD, EC 1.1.5.3
   FAD + Glycerol 3-phosphate -> Dihydroxyacetone phosphate + FADH2  (cytosol)
   Genes: g.207264.CDS.1236
   MetaNetX MNXR82937

122. Phosphatidylserine syntase (n-C18:0), EC 2.7.8.8
   CDP-1,2-dioctadecanoylglycerol + L-serine -> CMP + H+ + phosphatidylserine (dioctadecanoyl, n-C18:0)  (cytosol)
   Genes: g.207264.CDS.947
   MetaNetX MNXR69817

123. Phosphatidylserine decarboxylase (n-C18:0), EC 4.1.1.65
   H+ + phosphatidylserine (dioctadecanoyl, n-C18:0) -> CO2 + phosphatidylethanolamine (dioctadecanoyl, n-C18:0)  (cytosol)
   Genes: g.207264.CDS.386
   MetaNetX MNXR69806

124. anteisopentadecanoyl-UDP-glucosyltransferase (monoglucosyl)
   1,2-Dianteisopentadecanoyl-sn-glycerol + UDPglucose <-> H+ + Monoglucosyl-1,2 dianteisopentadecanoylglycerol + UDP  (cytosol)
   Genes: g.207264.CDS.1296
   MetaNetX MNXR80532

125. anteisopentadecanoyl-UDP-glucosyltransferase (diglucosyl)
   Monoglucosyl-1,2 dianteisopentadecanoylglycerol + UDPglucose <-> Diglucosyl-1,2 dianteisopentadecanoylglycerol + H+ + UDP  (cytosol)
   Genes: g.207264.CDS.1296
   MetaNetX MNXR80523

126. Glycerophosphodiester Phosphodiesterase (Glycerophosphocholine), EC 3.1.4.2, 3.1.4.46
   sn-Glycero-3-phosphocholine + H2O -> Choline + Glycerol 3-phosphate + H+  (cytosol)
   Genes: g.207264.CDS.412 or g.207264.CDS.1609 or g.207264.CDS.604
   Rhea 16064; KEGG R01030; MetaNetX MNXR100410

127. Lysophospholipase L1 (2-acylglycerophosphoethanolamine, n-C12:0), EC 3.1.1.5
   1-Acyl-sn-glycero-3-phosphoethanolamine (n-C12:0) + H2O -> laurate + sn-Glycero-3-phosphoethanolamine + H+  (cytosol)
   Genes: g.207264.CDS.532
   MetaNetX MNXR94194

128. Glycerophosphodiester phosphodiesterase (Glycerophosphoethanolamine), EC 3.1.4.46
   sn-Glycero-3-phosphoethanolamine + H2O -> Ethanolamine + Glycerol 3-phosphate + H+  (cytosol)
   Genes: g.207264.CDS.604 or g.207264.CDS.1609 or g.207264.CDS.412
   MetaNetX MNXR2803

129. Lysophospholipase L1 (2-acylglycerophosphoethanolamine, n-C14:0), EC 3.1.1.5
   1-Acyl-sn-glycero-3-phosphoethanolamine (n-C14:0) + H2O -> sn-Glycero-3-phosphoethanolamine + H+ + tetradecanoate (n-C14:0)  (cytosol)
   Genes: g.207264.CDS.532
   MetaNetX MNXR3277

130. Lysophospholipase L1 (2-acylglycerophosphoethanolamine, n-C14:1), EC 3.1.1.5
   1-Acyl-sn-glycero-3-phosphoethanolamine (n-C14:1) + H2O -> sn-Glycero-3-phosphoethanolamine + H+ + tetradecenoate (n-C14:1)  (cytosol)
   Genes: g.207264.CDS.532
   MetaNetX MNXR94195

131. Lysophospholipase L1 (2-acylglycerophosphoethanolamine, n-C16:0), EC 3.1.1.5
   1-Acyl-sn-glycero-3-phosphoethanolamine (n-C16:0) + H2O -> sn-Glycero-3-phosphoethanolamine + H+ + Hexadecanoate (n-C16:0)  (cytosol)
   Genes: g.207264.CDS.532
   MetaNetX MNXR3279

132. Lysophospholipase L1 (2-acylglycerophosphoethanolamine, n-C16:1), EC 3.1.1.5
   1-Acyl-sn-glycero-3-phosphoethanolamine (n-C16:1) + H2O -> sn-Glycero-3-phosphoethanolamine + H+ + Hexadecenoate (n-C16:1)  (cytosol)
   Genes: g.207264.CDS.532
   MetaNetX MNXR94196

133. Lysophospholipase L1 (2-acylglycerophosphoethanolamine, n-C18:0), EC 3.1.1.5
   1-Acyl-sn-glycero-3-phosphoethanolamine (n-C18:0) + H2O -> sn-Glycero-3-phosphoethanolamine + H+ + octadecanoate (n-C18:0)  (cytosol)
   Genes: g.207264.CDS.532
   MetaNetX MNXR80382

134. Lysophospholipase L1 (2-acylglycerophosphoethanolamine, n-C18:1), EC 3.1.1.5
   1-Acyl-sn-glycero-3-phosphoethanolamine (n-C18:1) + H2O -> sn-Glycero-3-phosphoethanolamine + H+ + octadecenoate (n-C18:1)  (cytosol)
   Genes: g.207264.CDS.532
   MetaNetX MNXR80383

135. Lysophospholipase L1 (2-acylglycerophosphoglycerol, n-C12:0), EC 3.1.1.5
   1-Acyl-sn-glycero-3-phosphoglycerol (n-C12:0) + H2O -> laurate + Glycerophosphoglycerol + H+  (cytosol)
   Genes: g.207264.CDS.532
   MetaNetX MNXR94197

136. Glycerophosphodiester phosphodiesterase (Glycerophosphoglycerol), EC 3.1.4.46
   Glycerophosphoglycerol + H2O -> Glycerol 3-phosphate + Glycerol + H+  (cytosol)
   Genes: g.207264.CDS.1609 or g.207264.CDS.412 or g.207264.CDS.604
   MetaNetX MNXR69183

137. Lysophospholipase L1 (2-acylglycerophosphoglycerol, n-C14:0), EC 3.1.1.5
   1-Acyl-sn-glycero-3-phosphoglycerol (n-C14:0) + H2O -> Glycerophosphoglycerol + H+ + tetradecanoate (n-C14:0)  (cytosol)
   Genes: g.207264.CDS.532
   MetaNetX MNXR94198

138. Lysophospholipase L1 (2-acylglycerophosphoglycerol, n-C14:1), EC 3.1.1.5
   1-Acyl-sn-glycero-3-phosphoglycerol (n-C14:1) + H2O -> Glycerophosphoglycerol + H+ + tetradecenoate (n-C14:1)  (cytosol)
   Genes: g.207264.CDS.532
   MetaNetX MNXR94199

139. Lysophospholipase L1 (2-acylglycerophosphoglycerol, n-C16:0), EC 3.1.1.5
   1-Acyl-sn-glycero-3-phosphoglycerol (n-C16:0) + H2O -> Glycerophosphoglycerol + H+ + Hexadecanoate (n-C16:0)  (cytosol)
   Genes: g.207264.CDS.532
   MetaNetX MNXR94200

140. Lysophospholipase L1 (2-acylglycerophosphoglycerol, n-C16:1), EC 3.1.1.5
   1-Acyl-sn-glycero-3-phosphoglycerol (n-C16:1) + H2O -> Glycerophosphoglycerol + H+ + Hexadecenoate (n-C16:1)  (cytosol)
   Genes: g.207264.CDS.532
   MetaNetX MNXR94201

141. Lysophospholipase L1 (2-acylglycerophosphoglycerol, n-C18:0), EC 3.1.1.5
   1-Acyl-sn-glycero-3-phosphoglycerol (n-C18:0) + H2O -> Glycerophosphoglycerol + H+ + octadecanoate (n-C18:0)  (cytosol)
   Genes: g.207264.CDS.532
   MetaNetX MNXR94202

142. Lysophospholipase L1 (2-acylglycerophosphoglycerol, n-C18:1), EC 3.1.1.5
   1-Acyl-sn-glycero-3-phosphoglycerol (n-C18:1) + H2O -> Glycerophosphoglycerol + H+ + octadecenoate (n-C18:1)  (cytosol)
   Genes: g.207264.CDS.532
   MetaNetX MNXR69346

143. Lysophospholipase L2 (2-acylglycerophosphotidate, n-C12:0), EC 3.1.1.5
   2-dodecanoyl-sn-glycerol 3-phosphate + H2O -> laurate + Glycerol 3-phosphate + 2 H+  (cytosol)
   Genes: g.207264.CDS.532
   MetaNetX MNXR69347

144. Lysophospholipase L2 (2-acylglycerophosphotidate, n-C14:0), EC 3.1.1.5
   2-tetradecanoyl-sn-glycerol 3-phosphate + H2O -> Glycerol 3-phosphate + 2 H+ + tetradecanoate (n-C14:0)  (cytosol)
   Genes: g.207264.CDS.532
   MetaNetX MNXR69348

145. Lysophospholipase L2 (2-acylglycerophosphotidate, n-C14:1), EC 3.1.1.5
   2-tetradec-7-enoyl-sn-glycerol 3-phosphate + H2O -> Glycerol 3-phosphate + 2 H+ + tetradecenoate (n-C14:1)  (cytosol)
   Genes: g.207264.CDS.532
   MetaNetX MNXR69349

146. Lysophospholipase L2 (2-acylglycerophosphotidate, n-C16:0), EC 3.1.1.5
   2-hexadecanoyl-sn-glycerol 3-phosphate + H2O -> Glycerol 3-phosphate + 2 H+ + Hexadecanoate (n-C16:0)  (cytosol)
   Genes: g.207264.CDS.532
   MetaNetX MNXR83224

147. Lysophospholipase L2 (2-acylglycerophosphotidate, n-C16:1), EC 3.1.1.5
   2-hexadec-9-enoyl-sn-glycerol 3-phosphate + H2O -> Glycerol 3-phosphate + 2 H+ + Hexadecenoate (n-C16:1)  (cytosol)
   Genes: g.207264.CDS.532
   MetaNetX MNXR80385

148. Lysophospholipase L2 (2-acylglycerophosphotidate, n-C18:0), EC 3.1.1.5
   2-octadecanoyl-sn-glycerol 3-phosphate + H2O -> Glycerol 3-phosphate + 2 H+ + octadecanoate (n-C18:0)  (cytosol)
   Genes: g.207264.CDS.532
   MetaNetX MNXR83225

149. Lysophospholipase L2 (2-acylglycerophosphotidate, n-C18:1), EC 3.1.1.5
   2-octadec-11-enoyl-sn-glycerol 3-phosphate + H2O -> Glycerol 3-phosphate + 2 H+ + octadecenoate (n-C18:1)  (cytosol)
   Genes: g.207264.CDS.532
   MetaNetX MNXR69352

150. Lysophospholipase L2 (2-acylglycerophosphoethanolamine, n-C12:0), EC 3.1.1.5
   2-Acyl-sn-glycero-3-phosphoethanolamine (n-C12:0) + H2O -> laurate + sn-Glycero-3-phosphoethanolamine + H+  (cytosol)
   Genes: g.207264.CDS.532
   MetaNetX MNXR94217

151. Lysophospholipase L2 (2-acylglycerophosphoethanolamine, n-C14:0), EC 3.1.1.5
   2-Acyl-sn-glycero-3-phosphoethanolamine (n-C14:0) + H2O -> sn-Glycero-3-phosphoethanolamine + H+ + tetradecanoate (n-C14:0)  (cytosol)
   Genes: g.207264.CDS.532
   MetaNetX MNXR3312

152. Lysophospholipase L2 (2-acylglycerophosphoethanolamine, n-C14:1), EC 3.1.1.5
   2-Acyl-sn-glycero-3-phosphoethanolamine (n-C14:1) + H2O -> sn-Glycero-3-phosphoethanolamine + H+ + tetradecenoate (n-C14:1)  (cytosol)
   Genes: g.207264.CDS.532
   MetaNetX MNXR94218

153. Lysophospholipase L2 (2-acylglycerophosphoethanolamine, n-C16:0), EC 3.1.1.5
   2-Acyl-sn-glycero-3-phosphoethanolamine (n-C16:0) + H2O -> sn-Glycero-3-phosphoethanolamine + H+ + Hexadecanoate (n-C16:0)  (cytosol)
   Genes: g.207264.CDS.532
   MetaNetX MNXR69370

154. Lysophospholipase L2 (2-acylglycerophosphoethanolamine, n-C16:1), EC 3.1.1.5
   2-Acyl-sn-glycero-3-phosphoethanolamine (n-C16:1) + H2O -> sn-Glycero-3-phosphoethanolamine + H+ + Hexadecenoate (n-C16:1)  (cytosol)
   Genes: g.207264.CDS.532
   MetaNetX MNXR94219

155. Lysophospholipase L2 (2-acylglycerophosphoethanolamine, n-C18:0), EC 3.1.1.5
   2-Acyl-sn-glycero-3-phosphoethanolamine (n-C18:0) + H2O -> sn-Glycero-3-phosphoethanolamine + H+ + octadecanoate (n-C18:0)  (cytosol)
   Genes: g.207264.CDS.532
   MetaNetX MNXR69371

156. Lysophospholipase L2 (2-acylglycerophosphoethanolamine, n-C18:1), EC 3.1.1.5
   2-Acyl-sn-glycero-3-phosphoethanolamine (n-C18:1) + H2O -> sn-Glycero-3-phosphoethanolamine + H+ + octadecenoate (n-C18:1)  (cytosol)
   Genes: g.207264.CDS.532
   MetaNetX MNXR94220

157. Lysophospholipase L2 (2-acylglycerophosphoglycerol, n-C12:0), EC 3.1.1.5
   2-Acyl-sn-glycero-3-phosphoglycerol (n-C12:0) + H2O -> laurate + Glycerophosphoglycerol + H+  (cytosol)
   Genes: g.207264.CDS.532
   MetaNetX MNXR94221

158. Lysophospholipase L2 (2-acylglycerophosphoglycerol, n-C14:0), EC 3.1.1.5
   2-Acyl-sn-glycero-3-phosphoglycerol (n-C14:0) + H2O -> Glycerophosphoglycerol + H+ + tetradecanoate (n-C14:0)  (cytosol)
   Genes: g.207264.CDS.532
   MetaNetX MNXR94222

159. Lysophospholipase L2 (2-acylglycerophosphoglycerol, n-C14:1), EC 3.1.1.5
   2-Acyl-sn-glycero-3-phosphoglycerol (n-C14:1) + H2O -> Glycerophosphoglycerol + H+ + tetradecenoate (n-C14:1)  (cytosol)
   Genes: g.207264.CDS.532
   MetaNetX MNXR94223

160. Lysophospholipase L2 (2-acylglycerophosphoglycerol, n-C16:0), EC 3.1.1.5
   2-Acyl-sn-glycero-3-phosphoglycerol (n-C16:0) + H2O -> Glycerophosphoglycerol + H+ + Hexadecanoate (n-C16:0)  (cytosol)
   Genes: g.207264.CDS.532
   MetaNetX MNXR94224

161. Lysophospholipase L2 (2-acylglycerophosphoglycerol, n-C16:1), EC 3.1.1.5
   2-Acyl-sn-glycero-3-phosphoglycerol (n-C16:1) + H2O -> Glycerophosphoglycerol + H+ + Hexadecenoate (n-C16:1)  (cytosol)
   Genes: g.207264.CDS.532
   MetaNetX MNXR94225

162. Lysophospholipase L2 (2-acylglycerophosphoglycerol, n-C18:0), EC 3.1.1.5
   2-Acyl-sn-glycero-3-phosphoglycerol (n-C18:0) + H2O -> Glycerophosphoglycerol + H+ + octadecanoate (n-C18:0)  (cytosol)
   Genes: g.207264.CDS.532
   MetaNetX MNXR94226

163. Lysophospholipase L2 (2-acylglycerophosphoglycerol, n-C18:1), EC 3.1.1.5
   2-Acyl-sn-glycero-3-phosphoglycerol (n-C18:1) + H2O -> Glycerophosphoglycerol + H+ + octadecenoate (n-C18:1)  (cytosol)
   Genes: g.207264.CDS.532
   MetaNetX MNXR94227

164. Phosphoethanolamine Cytidyltransferase, EC 2.7.7.14
   CTP + O-phosphonatoethanaminium(1-) + H+ -> CDP-ethanolamine(1-) + Diphosphate  (cytosol)
   Genes: g.207264.CDS.615
   Rhea 24595; KEGG R02038; MetaNetX MNXR102498

Subsystem: Glycerophospholipid metabolism